phytate degradation I in Fucus serratus
Subsystem of 16bestgem Fucus serratus MALE, a genome-scale metabolic model of Fucus serratus. It holds 5 reactions and 12 genes.

reaction | equation | compartment | EC | gene rule | PMID
RXN-7250 | D-myo-inositol (1,2,3) trisphosphate + H2O → D-myo-inositol (1,2) bisphosphate + phosphate | cytosol | - | (F_serratus_M_contig757_18824_1) or (F_serratus_M_contig317_10235_1) or (F_serratus_M_contig1550_3712_1) | -
RXN-7246 | D-myo-inositol (1,2) bisphosphate + H2O → 1D-myo-inositol 2-monophosphate + phosphate | cytosol | - | (F_serratus_M_contig317_10235_1) or (F_serratus_M_contig757_18824_1) or (F_serratus_M_contig1550_3712_1) | -
RXN-7253: RXN-10949 | 1D-myo-inositol 2-monophosphate + H2O → myo-inositol + phosphate | cytosol | - | (F_serratus_M_contig632_17177_1 and F_serratus_M_contig747_18706_1) or (F_serratus_M_contig164_4241_1) or (F_serratus_M_contig273_8782_1) or (F_serratus_M_contig64_17303_1) or (F_serratus_M_contig169_4437_1) | -
RXN0-1001: myo-Inositol-hexakisphosphate 3-phosphohydrolase | H2O + phytate → D-myo-inositol (1,2,4,5,6)-pentakisphosphate + phosphate | cytosol | - | (F_serratus_M_contig2139_6636_1 and F_serratus_M_contig113_1165_1) or (F_serratus_M_contig354_11343_1) | -
RXN0-5408: myo-Inositol 1-phosphate phosphahydrolase | 1D-myo-inositol 1-monophosphate + H2O → phosphate + myo-inositol | cytosol | - | (F_serratus_M_contig169_4437_1) or (F_serratus_M_contig273_8782_1) or (F_serratus_M_contig64_17303_1) or (F_serratus_M_contig632_17177_1 and F_serratus_M_contig747_18706_1) or (F_serratus_M_contig164_4241_1) | -